One subsystem of Gut microbiome atlas model msp_1828, a genome-scale metabolic model of unclassified Prevotellaceae (metagenomic species pangenome msp_1828): 22 reactions.
The model file names no subsystems; reactions are grouped by the subsystem or pathway that their identifiers have in BiGG, VMH, KEGG or MetaCyc, so a group may be only a fragment of its pathway.

1. Succinyl-CoA:glycine C-succinyl-transferase(decarboxylating), EC 2.3.1.29, 2.3.1.37
   CoA + L-2-Amino-acetoacetate -> Acetyl-CoA + Glycine  (cytosol)

2. L-Serine:glyoxylate aminotransferase, EC 2.6.1.45
   Glyoxalate + L-Serine <-> Glycine + Hydroxypyruvate  (cytosol)

3. L-Threonine acetaldehyde-lyase, EC 4.1.2.5
   Glycine + Acetaldehyde -> L-Threonine  (cytosol)

4. L-threonine ammonia-lyase, EC 4.3.1.19
   L-Threonine -> NH3 + 2-Oxobutyrate  (cytosol)

5. 5,10-Methylenetetrahydrofolate:glycine hydroxymethyltransferase, EC 2.1.2.1
   H2O + Glycine + 5-10-Methylenetetrahydrofolate <-> L-Serine + Tetrahydrofolate  (cytosol)

6. L-serine ammonia-lyase, EC 4.2.1.13, 4.3.1.15, 4.3.1.17, 4.3.1.19
   L-Serine -> NH3 + Pyruvate  (cytosol)

7. L-Serine:pyruvate aminotransferase, EC 2.6.1.51
   Pyruvate + L-Serine <-> L-Alanine + Hydroxypyruvate  (cytosol)

8. L-Serine hydro-lyase (adding indoleglycerol-phosphate), EC 4.2.1.20
   L-Serine + Indoleglycerol phosphate -> H2O + L-Tryptophan + Glyceraldehyde3-phosphate  (cytosol)

9. CDPdiacylglycerol:L-serine 3-O-phosphatidyltransferase, EC 2.7.8.8
   L-Serine + CDP-diacylglycerol -> CMP + H+ + ps_BS  (cytosol)

10. S-aminomethyldihydrolipoylprotein:(6S)-tetrahydrofolate, EC 2.1.2.10
   Tetrahydrofolate + S-Aminomethyldihydrolipoylprotein <-> NH3 + 5-10-Methylenetetrahydrofolate + Dihydrolipolprotein  (cytosol)

11. dihydrolipoylprotein:NAD+ oxidoreductase, EC 1.8.1.4
   NAD + Dihydrolipolprotein <-> NADH + H+ + Lipoylprotein  (cytosol)

12. glycine:lipoylprotein oxidoreductase (decarboxylating and, EC 1.4.4.2
   Glycine + H+ + Lipoylprotein -> CO2 + S-Aminomethyldihydrolipoylprotein  (cytosol)

13. ATP:L-aspartate 4-phosphotransferase, EC 2.7.2.4
   ATP + L-Aspartate + H+ <-> ADP + 4-Phospho-L-aspartate  (cytosol)

14. L-Aspartate-4-semialdehyde:NADP+ oxidoreductase (phosphorylating), EC 1.2.1.11
   NADP + Phosphate + L-Aspartate4-semialdehyde <-> NADPH + 4-Phospho-L-aspartate  (cytosol)

15. L-Threonine:NAD+ oxidoreductase, EC 1.1.1.103
   NADH + H+ + L-2-Amino-acetoacetate -> NAD + L-Threonine  (cytosol)

16. L-Homoserine:NAD+ oxidoreductase, EC 1.1.1.3
   NADH + H+ + L-Aspartate4-semialdehyde -> NAD + L-Homoserine  (cytosol)

17. L-Homoserine:NADP+ oxidoreductase, EC 1.1.1.3
   NADPH + H+ + L-Aspartate4-semialdehyde -> NADP + L-Homoserine  (cytosol)

18. L-Allothreonine acetaldehyde-lyase, EC 4.1.2.5
   L-Allothreonine -> Glycine + Acetaldehyde  (cytosol)

19. 3-Phospho-D-glycerate:NAD+ 2-oxidoreductase, EC 1.1.1.95
   NADH + H+ + 3-Phosphonooxypyruvate -> NAD + 3-Phosphoglycerate  (cytosol)

20. 3-Phosphoserine:2-oxoglutarate aminotransferase, EC 2.6.1.52
   2-Oxoglutarate + phosphoserine <-> L-Glutamate + 3-Phosphonooxypyruvate  (cytosol)

21. L-2,4-diaminobutyrate:2-oxoglutarate 4-aminotransferase, EC 2.6.1.76
   L-Glutamate + L-Aspartate4-semialdehyde <-> 2-Oxoglutarate + L-2,4-Diaminobutyrate  (cytosol)

22. L-2,4-diaminobutanoate carboxy-lyase, EC 4.1.1.86
   H+ + L-2,4-Diaminobutyrate -> CO2 + 1,3-Propanediamine  (cytosol)

Subsystem: Glycine, serine and threonine metabolism